Na+-translocating NADH dehydrogenase in Crinalium epipsammum PCC 9333

Genome GCF_000317495.1 (Cyanobacteriota); 1 of 7 orthologous groups present.

- NqrB, Na+-transporting NADH:ubiquinone oxidoreductase, subunit NqrB (COG1805; EC 7.2.1.1): CRI9333_RS15625 (WP_015204136.1, 307 aa)
  a ubiquinone + n Na(+)(in) + NADH + H(+) = a ubiquinol + n Na(+)(out) + NAD(+)
Not found in this genome: NqrA (COG1726), NqrC (COG2869), NqrD (COG1347), NqrE (COG2209), NqrF (COG2871), NqrM (COG2991)
